Organism: Aquilegia oxysepala
Source: MapMan bin assignment (PLAZA 5.0)

Genes assigned to this bin (2):
- Aqoxy1G00618
- Aqoxy7G03675

MapMan bin: Chromatin organisation > DNA methylation > cytosine methylation reader activities > methylation reader (MBD10-11)
Identifier: 12.5.4.3
Parent bin: Chromatin organisation > DNA methylation > cytosine methylation reader activities
